Organism: Desulfovibrio porci. Proteins placed by automatic annotation (unreviewed entries).

Member: demethylmenaquinone methyltransferase (EC 2.1.1.163). Genes: menG (FYJ44_03675, A0A6L5XIW2)
  a 2-demethylmenaquinol + S-adenosyl-L-methionine = a menaquinol + S-adenosyl-L-homocysteine + H(+) [RHEA:42640]

Pathway: ubiquinone biosynthesis (cofactor biosynthesis) in Desulfovibrio porci.
